# Coenzyme metabolism > NAD/NADP biosynthesis > de-novo pathway > quinolinate phosphoribosyl transferase

Organism: Oryza sativa Japonica Group
Source: MapMan bin assignment (MapMan store resource 541)

Genes assigned to this bin (1):
- LOC4347802 (nicotinate-nucleotide pyrophosphorylase [carboxylating], chloroplastic-like)

Identifier: 7.9.1.3
Parent bin: Coenzyme metabolism > NAD/NADP biosynthesis > de-novo pathway
